One subsystem of EMBL GEMs Roseivivax halodurans JCM 10272, a genome-scale metabolic model of Roseivivax halodurans JCM 10272: 3 reactions and 2 genes.
The model file names no subsystems; reactions are grouped by the subsystem or pathway that their identifiers have in BiGG, VMH, KEGG or MetaCyc, so a group may be only a fragment of its pathway.

1. Ribitol transport in via proton symporter
   H+ [extracellular space] + Ribitol [extracellular space] -> H+ [cytosol] + Ribitol [cytosol]

2. Ribitol dehydrogenase, EC 1.1.1.56
   NAD+ + Ribitol <-> H+ + NADH + D-Ribulose  (cytosol)
   Genes: WP_037265662.1

3. RBK Dr, EC 2.7.1.16, 2.7.1.47
   ATP + D-Ribulose -> ADP + H+ + D-Ribulose 5-phosphate  (cytosol)
   Genes: WP_037265665.1

Subsystem: Pentose and glucuronate interconversions